MapMan bin: Cellular respiration > pyruvate oxidation > mitochondrial pyruvate dehydrogenase complex > component E1 heterodimer > subunit alpha
Species: Acer truncatum
Database: MapMan bin assignment (PLAZA 5.0)
Identifier: 2.2.1.1.1
Parent bin: Cellular respiration > pyruvate oxidation > mitochondrial pyruvate dehydrogenase complex > component E1 heterodimer

Genes assigned to this bin (1):
- Atru.chr11.1927
